Protoporphyrin-IX biosynthesis in Aspergillus ellipticus CBS 707.79

Class: Porphyrin-containing compound metabolism. Proteins placed by automatic annotation (unreviewed entries).

Sub-pathway: 5-aminolevulinate from glycine
Step 1 of 1: 5-aminolevulinate synthase (EC 2.3.1.37). Genes: BO71DRAFT_336498 (A0A319CY75), BO71DRAFT_399066 (A0A319DAH8)
  succinyl-CoA + glycine + H(+) = 5-aminolevulinate + CO2 + CoA [RHEA:12921]

Sub-pathway: coproporphyrinogen-III from 5-aminolevulinate
Step 1 of 4: porphobilinogen synthase (EC 4.2.1.24). Genes: BO71DRAFT_391499 (A0A319CV68), BO71DRAFT_441189 (A0A319D9Z9)
  2 5-aminolevulinate = porphobilinogen + 2 H2O + H(+) [RHEA:24064]
Step 2 of 4: hydroxymethylbilane synthase (EC 2.5.1.61). Genes: BO71DRAFT_353788 (A0A319DAN3)
  4 porphobilinogen + H2O = hydroxymethylbilane + 4 NH4(+) [RHEA:13185]
Step 4 of 4: uroporphyrinogen decarboxylase (EC 4.1.1.37). Genes: BO71DRAFT_320972 (A0A319DGE2)
  uroporphyrinogen III + 4 H(+) = coproporphyrinogen III + 4 CO2 [RHEA:19865]
  uroporphyrinogen I + 4 H(+) = coproporphyrinogen I + 4 CO2 [RHEA:31239]

Sub-pathway: protoporphyrin-IX from protoporphyrinogen-IX
Step 1 of 1: protoporphyrinogen oxidase (EC 1.3.3.4). Genes: BO71DRAFT_402764 (A0A319CYK0)
  protoporphyrinogen IX + 3 O2 = protoporphyrin IX + 3 H2O2 [RHEA:25576]

Not placed at a step:
Other members. Genes: BO71DRAFT_452063 (A0A319D367), BO71DRAFT_451699 (A0A319D3H9)
